Organism: Pedobacter miscanthi. Proteins placed by automatic annotation (unreviewed entries).

Sub-pathway: D-xylulose 5-phosphate from L-arabinose (bacterial route)
Step 1 of 3: L-arabinose isomerase (EC 5.3.1.4). Genes: araA (DRW42_19420, A0A366KS18)
  beta-L-arabinopyranose = L-ribulose [RHEA:14821]
Step 2 of 3: ribulokinase (EC 2.7.1.16). Genes: DRW42_19410 (A0A366KQS2)
  L-ribulose + ATP = L-ribulose 5-phosphate + ADP + H(+) [RHEA:22072]

Pathway: L-arabinose degradation via L-ribulose (carbohydrate degradation) in Pedobacter miscanthi.
